L-serine biosynthesis in Burkholderia paludis

Class: Amino-acid biosynthesis. Proteins placed by automatic annotation (unreviewed entries).

Sub-pathway: L-serine from 3-phospho-D-glycerate
Step 2 of 3: phosphoserine transaminase (EC 2.6.1.52). Genes: serC (BPA30113_04709, A0A6J5DUT2), serC (BPA30113_06674, A0A6J5DXH7)
  O-phospho-L-serine + 2-oxoglutarate = 3-phosphooxypyruvate + L-glutamate [RHEA:14329]
  4-(phosphooxy)-L-threonine + 2-oxoglutarate = (R)-3-hydroxy-2-oxo-4-phosphooxybutanoate + L-glutamate [RHEA:16573]
Step 3 of 3: phosphoserine phosphatase (EC 3.1.3.3). Genes: BPA30113_00691 (A0A6P2HSV6)
  O-phospho-D-serine + H2O = D-serine + phosphate [RHEA:24873]
  O-phospho-L-serine + H2O = L-serine + phosphate [RHEA:21208]
